Organism: Oryza sativa Japonica Group
Source: MapMan bin assignment (MapMan store resource 541)

Genes assigned to this bin (2):
- LOC4333120 (vacuolar protein sorting-associated protein 52 A)
- LOC4348958 (vacuolar protein sorting-associated protein 52 A)

MapMan bin: Vesicle trafficking > multi-pathway trafficking regulation > vesicle tethering > GARP/EARP complexes > component VPS52/POK
Identifier: 22.5.2.8.2
Parent bin: Vesicle trafficking > multi-pathway trafficking regulation > vesicle tethering > GARP/EARP complexes
